Oxidative Phosphorylation in Mycobacterium kubicae CIP 106428
Subsystem of EMBL GEMs Mycobacterium kubicae CIP 106428, a genome-scale metabolic model of Mycobacterium kubicae CIP 106428. It holds 16 reactions and 32 genes.
The model file names no subsystems; reactions are grouped by the subsystem or pathway that their identifiers have in BiGG, VMH, KEGG or MetaCyc, so a group may be only a fragment of its pathway.

1. Glucose dehydrogenase (ubiquinone-8 as acceptor) (periplasm)
   Ubiquinone-8 [cytosol] + D-Glucose [periplasm] + H2O [periplasm] -> Ubiquinol-8 [cytosol] + D-Gluconate [periplasm] + H+ [periplasm]
   Genes: WP_082952028.1

2. L-Lactate dehydrogenase (ubiquinone), EC 1.1.2.3
   L-Lactate + Ubiquinone-8 -> Pyruvate + Ubiquinol-8  (cytosol)
   Genes: WP_085074273.1 or WP_085074464.1

3. NADH dehydrogenase (ubiquinone-8 )
   H+ + Nicotinamide adenine dinucleotide - reduced + Ubiquinone-8 -> Nicotinamide adenine dinucleotide + Ubiquinol-8  (cytosol)
   Genes: WP_068023669.1 or WP_085072714.1

4. NADH dehydrogenase (demethylmenaquinone-8 & 0 protons)
   2-Demethylmenaquinone 8 + H+ + Nicotinamide adenine dinucleotide - reduced -> 2-Demethylmenaquinol 8 + Nicotinamide adenine dinucleotide  (cytosol)
   Genes: WP_068023669.1

5. NADPH Quinone Reductase (Ubiquinone-8)
   H+ + Nicotinamide adenine dinucleotide phosphate - reduced + Ubiquinone-8 -> Nicotinamide adenine dinucleotide phosphate + Ubiquinol-8  (cytosol)
   Genes: WP_085073874.1 or WP_085075803.1

6. NAD transhydrogenase, EC 1.6.1.3
   Nicotinamide adenine dinucleotide + Nicotinamide adenine dinucleotide phosphate - reduced -> Nicotinamide adenine dinucleotide - reduced + Nicotinamide adenine dinucleotide phosphate  (cytosol)
   Genes: WP_085073244.1 or (WP_068030492.1 and WP_068160369.1 and WP_085073901.1)

7. Nitrate reductase (Ubiquinol-8)
   2 H+ [cytosol] + Nitrate [cytosol] + Ubiquinol-8 [cytosol] -> H2O [cytosol] + Nitrite [cytosol] + Ubiquinone-8 [cytosol] + 2 H+ [extracellular space]
   Genes: WP_085073562.1 and WP_085073563.1 and WP_085073564.1 and WP_085073565.1

8. Nitrite Reductase (NADH), EC 1.7.1.4
   5 H+ + 3 Nicotinamide adenine dinucleotide - reduced + Nitrite -> 2 H2O + 3 Nicotinamide adenine dinucleotide + Ammonium  (cytosol)
   Genes: (WP_068163862.1 and WP_085072565.1) or (WP_068033469.1 and WP_085073339.1 and WP_085075644.1)

9. QRr
   H+ + Nicotinamide adenine dinucleotide phosphate - reduced + Ubiquinone -> Nicotinamide adenine dinucleotide phosphate + Ubiquinol  (cytosol)
   Genes: WP_085074954.1

10. Thioredoxin reductase (NADPH), EC 1.8.1.9
   H+ + Nicotinamide adenine dinucleotide phosphate - reduced + Oxidized thioredoxin -> Nicotinamide adenine dinucleotide phosphate + Reduced thioredoxin  (cytosol)
   Genes: WP_068031848.1 or WP_085072673.1 or WP_085073278.1

11. CYO1a
   2 H+ [cytosol] + 2 Ferricytochrome c [cytosol] + Ubiquinol [cytosol] -> 2 H+ [extracellular space] + 2 Ferrocytochrome c C42H53FeN8O6S2 [cytosol] + Ubiquinone [cytosol]
   Genes: WP_068026743.1 and WP_085075598.1 and WP_085075599.1

12. CYO1b
   0.5 O2 + 2 Ferrocytochrome c C42H53FeN8O6S2 -> H2O + 2 Ferricytochrome c  (cytosol)
   Genes: WP_068025642.1 and WP_068026740.1 and WP_068031800.1 and WP_085074524.1

13. L-Lactate dehydrogenase (menaquinone), EC 1.1.2.3
   L-Lactate + Menaquinone 8 -> Menaquinol 8 + Pyruvate  (cytosol)
   Genes: WP_085074273.1 or WP_085074464.1

14. Nitrate reductase (Menaquinol-8)
   2 H+ [cytosol] + Menaquinol 8 [cytosol] + Nitrate [cytosol] -> H2O [cytosol] + Menaquinone 8 [cytosol] + Nitrite [cytosol] + 2 H+ [extracellular space]
   Genes: WP_085073562.1 and WP_085073563.1 and WP_085073564.1 and WP_085073565.1

15. NADH dehydrogenase (menaquinone-8 & 0 protons)
   H+ + Menaquinone 8 + Nicotinamide adenine dinucleotide - reduced -> Menaquinol 8 + Nicotinamide adenine dinucleotide  (cytosol)
   Genes: WP_068023669.1 or WP_068024825.1

16. NADPH Quinone Reductase (Menaquinone-8)
   H+ + Menaquinone 8 + Nicotinamide adenine dinucleotide phosphate - reduced -> Menaquinol 8 + Nicotinamide adenine dinucleotide phosphate  (cytosol)
   Genes: WP_068024825.1